TCA cycle in Gimesia maris CA11

Genome GCF_007747015.1 (Planctomycetota); 11 of 16 orthologous groups present.

- GltA, Citrate synthase (COG0372; EC 2.3.3.16): CA11_RS22430 (WP_002648816.1, 382 aa), CA11_RS25760 (WP_002644597.1, 373 aa)
- AcnA, Aconitase A (COG1048; EC 4.2.1.3): CA11_RS05955 (WP_154897849.1, 891 aa)
- LeuB, Isocitrate dehydrogenase (COG0473; EC 1.1.1.42): CA11_RS14500 (WP_197994540.1, 359 aa), CA11_RS28530 (WP_002644995.1, 390 aa)
- SucA, 2-oxoglutarate dehydrogenase complex, dehydrogenase (E1) component (COG0567; EC 1.2.4.2): CA11_RS18610 (WP_197998083.1, 958 aa)
- SucD, Succinyl-CoA synthetase, alpha subunit (COG0074; EC 6.2.1.5): CA11_RS06480 (WP_002647580.1, 292 aa)
- SucC, Succinyl-CoA synthetase, beta subunit (COG0045; EC 6.2.1.5): CA11_RS06475 (WP_002647581.1, 395 aa)
- SdhA, Succinate dehydrogenase, flavoprotein subunit (COG1053; EC 1.3.5.1): CA11_RS06190 (WP_154897875.1, 643 aa), CA11_RS24325 (WP_154901131.1, 508 aa)
- SdhB/FrdB, Succinate dehydrogenase, Fe-S protein subunit (COG0479; EC 1.3.5.1): CA11_RS06195 (WP_002649464.1, 253 aa)
- FumC, Fumarase hydratase, class II (COG0114; EC 4.2.1.2): CA11_RS01175 (WP_154897237.1, 474 aa)
- Mdh, Malate dehydrogenase (COG0039; EC 1.1.1.37): CA11_RS17150 (WP_002645619.1, 330 aa), CA11_RS24075 (WP_154901102.1, 310 aa)
- AllD, Malate dehydrogenase (COG2055; EC 1.1.1.37): CA11_RS07535 (WP_154898035.1, 371 aa), CA11_RS17090 (WP_052301241.1, 353 aa), CA11_RS27355 (WP_154901495.1, 356 aa)
Not found in this genome: AcnB (COG1049), Icd (COG0538), IcdM (COG2838), TtdA (COG1951), FumA (COG1838)
